One subsystem of Gut microbiome atlas model msp_1302, a genome-scale metabolic model of unclassified Clostridiales 5 (metagenomic species pangenome msp_1302): 9 reactions.
The model file names no subsystems; reactions are grouped by the subsystem or pathway that their identifiers have in BiGG, VMH, KEGG or MetaCyc, so a group may be only a fragment of its pathway.

reaction | equation | compartment | EC | gene rule | PMID
5'-deoxy-5-fluorocytidine aminohydrolase | NH3 + Doxifluridine -> H2O + H+ + 5'-Deoxy-5-fluorocytidine | cytosol | 3.5.4.5 | - | -
5-fluorouridine:phosphate alpha-D-ribosyltransferase | Ribose 1-phosphate + 5-FU <-> Phosphate + H+ + 5-Fluorouridine | cytosol | 2.4.2.3 | - | -
ATP:5-fluorouridine 5'-phosphotransferase | ATP + 5-Fluorouridine <-> ADP + 5-Fluorouridine monophosphate | cytosol | 2.7.1.48 | - | -
ATP:5-fluorodeoxyuridine 5'-phosphotransferase | ATP + Floxuridine -> ADP + 5-Fluorodeoxyuridine monophosphate | cytosol | 2.7.1.21 | - | -
6-thioinosine 5'-monophosphate:diphosphate | PRPP + Mercaptopurine <-> PPi + 6-Thioinosine 5'-monophosphate | cytosol | 2.4.2.8 | - | -
6-thioinosine 5'-monophosphate:NAD+ oxidoreductase | H2O + NAD + 6-Thioinosine 5'-monophosphate <-> NADH + H+ + 6-Thioxanthine 5'-monophosphate | cytosol | 1.1.1.205 | - | -
6-methylthiopurine 5'-monophosphate ribonucleotide:diphosphate | PRPP + 6-Methylmercaptopurine -> PPi + 6-Methylthioinosine-5'-monophosphate | cytosol | 2.4.2.8 | - | -
6-thioguanosine monophosphate:diphosphate | PRPP + Thioguanine <-> PPi + 6-Thioguanosine monophosphate | cytosol | 2.4.2.8 | - | -
6-thioxanthine 5'-monophosphate:L-glutamine amido-ligase | PPi + AMP + L-Glutamate + H+ + 6-Thioguanosine monophosphate -> H2O + ATP + L-Glutamine + 6-Thioxanthine 5'-monophosphate | cytosol | 6.3.5.2 | - | -

Subsystem: Drug metabolism - other enzymes